Clusters of the STRING functional association network
Organism: Drosophila melanogaster
Each line gives the genes, then the name.

CG12691, CG30178, CG3528, CG17648, CG15147, CG15167, CG13838, CG9445, CG14759, Acyp -> Mixed, incl. Uncharacterised protein family (UPF0184), and Protein of unknown function DUF4464
CG12691, CG17648, CG13838, CG14759, Acyp -> Mixed, incl. Uncharacterised protein family (UPF0184), and Acylphosphatase, conserved site
CG11583, CG6712, Nnp-1, CG7006, CG1542, Rbm13 -> The Brix domain is found in a number of eukaryotic proteins including SSF proteins from yeast and humans, Arabidopsis thaliana Peter Pan-like protein and several hypothetical proteins., and Preribosome, large subunit precursor
CG32719, CG15145, CG15143, CG5882, CG6059, CG18368, CG30268, CG15144 -> Mixed, incl. CFAP91 domain, and Cilia- and flagella-associated protein 61
hale, jp, ema, CG30324, spin, ey, Poxn, dsx, Vsx2, Gsc, CG17376, Mst87F -> Mixed, incl. Paired DNA-binding domain, and CVC domain
CG30324, ey, dsx, Vsx2, Mst87F -> Mixed, incl. CVC domain, and Male analia development
CG11262, hoe2, CG31693, olf186-M, CG14744 -> Citrate transporter-like domain, and Sodium/calcium exchanger protein
CG15878, CG5478, CG43138, CG43329, CG43330, CG43331 -> Uncharacterized
CG5693, CG31740, elfless, CG42634, CG42635, rdo -> Mixed, incl. E3 ubiquitin-protein ligase RNF4-like, and Ocellus development
CG32295, CG32588, CG32461, CG32945, CG31600, CG30447, CG31861, CG42733, CG30472, CG32718, CG31088 -> Mostly uncharacterized, incl. Domain of unknown function DUF4485, and Tetraspanin, EC2 domain superfamily
CG32588, CG31861, CG42733, CG30472, CG32718, CG31088 -> Uncharacterized
CG12684, CG4593, CG10853, CG2577, CG7387, CG13690, CG7840, CG6980, CG30105, mahj, fal, CG15336, CG14717, CG15717, CG11164, CG11379, CG9135, CG4768 -> Mixed, incl. Ribonuclease H2 complex, and VPRBP/DCAF1 family
CG12684, CG4593, CG10853, CG2577, CG7387, CG7840, CG6980, CG15336, CG14717, CG15717, CG11379, CG9135 -> Mostly uncharacterized, incl. NFACT, RNA-binding domain, and Dolichol biosynthetic process
CG10853, CG7840, CG15336, CG15717, CG11379 -> Mixed, incl. Dolichol biosynthetic process, and Protein of unknown function DUF1487
CG12684, CG4593, CG7387, CG6980, CG14717 -> Mixed, incl. NFACT, RNA-binding domain, and Serine aminopeptidase, S33
CG13690, CG30105, mahj, fal, CG11164, CG4768 -> Ribonuclease H2 complex, and VPRBP/DCAF1 family
CG8236, CG33189, CG33191, CG34301, CG11768, CG34135 -> Uncharacterized
CG32643, CG43171, CG43172, CG43178, CG34170, CG42851 -> Uncharacterized
tbrd-3, CG9173, CG13946, TwdlV, CG31750, CG17917, janB, tbrd-2, CG1441, CG32457, mtsh, CG42827, CG42828, CAH5, gdl, tbrd-1 -> Mixed, incl. Lysine-acetylated histone binding, and Astral spindle assembly involved in male meiosis
tbrd-3, CG13946, TwdlV, CG31750, CG17917, tbrd-2, CG32457, CG42827, CG42828, CAH5 -> Mixed, incl. NET domain, and Phosphatidylethanolamine-binding, conserved site
CG13946, CG17917, CG32457, CG42827, CAH5 -> Mixed, incl. Phosphatidylethanolamine-binding, conserved site, and Carbonic anhydrase, alpha-class, conserved site
CG32344, CG7839, peng, CG9246, CG8545, CG2691 -> Mixed, incl. Pumilio-like repeats, and Negative regulation of protein acetylation
CG1571, CG10958, CG13502, CG30259, Rsph4a, spag, uri, Dic61B, CG12020, CG13930, Dhc16F, CG6659, CG14185, Wdr92, CG5048, CG17687, Zmynd10, CCDC151, CG14838, Rsph3, tilB, bowl, CG17387, gudu, CG14921, Rsph1, CG10859, Uxt, Rsph9, dtr, Dnali1, HEATR2, CG10185, CG14905, Qsox2, CG17083, Spag1, CG13442, CG13202, Pdrg1, CG8800, Nop17l, CG34124, CG15373, l(2)41Ab, CG3339, Pih1D1, Dhc98D, Dhc62B, CG31068, Dhc36C, Dnai2, Dhc93AB, CG9313, CG9492 -> Mixed, incl. Axonemal dynein complex assembly, and Dynein heavy chain 3, AAA+ lid domain
CG1571, CG10958, CG13502, CG30259, Rsph4a, spag, uri, Dic61B, CG13930, Dhc16F, CG14185, Wdr92, CG5048, CG17687, Zmynd10, CCDC151, tilB, CG17387, gudu, CG14921, Rsph1, CG10859, Uxt, Rsph9, dtr, Dnali1, HEATR2, CG14905, CG17083, Spag1, CG13202, Pdrg1, CG8800, Nop17l, CG34124, l(2)41Ab, CG3339, Pih1D1, Dhc98D, Dhc62B, Dhc36C, Dnai2, Dhc93AB, CG9313 -> Mixed, incl. Axonemal dynein complex assembly, and Dynein heavy chain 3, AAA+ lid domain
CG1571, CG10958, CG13502, CG30259, Rsph4a, Dic61B, CG13930, Dhc16F, CG14185, CG17687, Zmynd10, CCDC151, tilB, CG17387, gudu, Rsph1, CG10859, Rsph9, dtr, Dnali1, HEATR2, CG14905, CG17083, Spag1, CG13202, CG8800, CG34124, l(2)41Ab, CG3339, Dhc98D, Dhc62B, Dhc36C, Dnai2, Dhc93AB, CG9313 -> Axonemal dynein complex, and Outer dynein arm assembly
CG10958, CG13502, CG30259, Rsph4a, CG14185, CG17687, Zmynd10, CCDC151, tilB, CG17387, gudu, Rsph1, Rsph9, dtr, Dnali1, HEATR2, CG14905, CG17083, Spag1, CG13202, CG34124, l(2)41Ab, Dnai2 -> Axonemal dynein complex assembly, and Leucine-rich repeat
CG10958, CG13502, CG30259, CG14185, CG17687, CCDC151, CG17387, gudu, CG17083, CG13202, CG34124, l(2)41Ab -> Axonemal dynein complex assembly, and Leucine-rich repeat
CG10958, CG30259, CG17387, gudu, CG17083, CG13202, l(2)41Ab -> Mixed, incl. Epithelial cilium movement involved in extracellular fluid movement, and Sperm tail
Rsph4a, Zmynd10, tilB, Rsph1, Rsph9, dtr, Dnali1, HEATR2, CG14905, Spag1, Dnai2 -> Outer dynein arm assembly, and Inner dynein arm
Zmynd10, Dnali1, HEATR2, Spag1, Dnai2 -> Dynein axonemal particle, and Response to auditory stimulus
CG1571, Dic61B, CG13930, Dhc16F, CG10859, CG8800, CG3339, Dhc62B, Dhc36C, Dhc93AB, CG9313 -> Axonemal dynein complex
CG1571, Dic61B, CG10859, CG3339, Dhc36C, CG9313 -> Outer dynein arm, and Inner dynein arm
spag, Wdr92, Uxt, Pdrg1, Pih1D1 -> Mixed, incl. Prefoldin alpha subunit, archaea-type, and Inositol phosphate-mediated signaling
CG4806, Hlc, CG12288, CG9143, l(2)k09848, Rs1 -> Mixed, incl. Modulation by host of viral process, and RNA helicase, DEAD-box type, Q motif
CG12020, CG14838, Rsph3, bowl, CG13442, CG31068 -> Mixed, incl. Embryonic foregut morphogenesis, and Inner dynein arm
CG3062, CG3081, betaTub60D, Efhc1.1, CG7264, CG32086, alphaTub67C, CG10064, CG32396, blanks, CG32447, CG11449, Bug22, CG17118, CG10750, CG17564, alphaTub84D, alphaTub84B, betaTub85D, alphaTub85E, CG13855, loco, Efhc1.2, betaTub56D, CG13326, CG3955, CG18336, CG33490, Unc-89, TTLL3B, betaTub97EF, CG2256, DCX-EMAP, Lrrk, CG5435 -> Mixed, incl. Tubulin, conserved site, and CFA20 domain
CG3062, CG3081, betaTub60D, Efhc1.1, CG7264, alphaTub67C, CG10064, CG32396, CG32447, CG11449, Bug22, CG17118, alphaTub84D, alphaTub84B, betaTub85D, alphaTub85E, loco, Efhc1.2, betaTub56D, CG18336, Unc-89, betaTub97EF, DCX-EMAP, Lrrk, CG5435 -> Mixed, incl. Tubulin, conserved site, and CFA20 domain
betaTub60D, alphaTub67C, CG32396, alphaTub84D, alphaTub84B, betaTub85D, alphaTub85E, betaTub56D, Unc-89, betaTub97EF, DCX-EMAP -> Tubulin, conserved site
betaTub60D, alphaTub84D, alphaTub84B, betaTub85D, alphaTub85E, betaTub56D -> Tubulin, conserved site
CG3062, CG3081, Efhc1.1, CG7264, CG10064, CG11449, Bug22, CG17118, Efhc1.2, CG18336, CG5435 -> Mixed, incl. CFA20 domain, and EF-hand domain-containing protein EFHC1/EFHC2/EFHB
